Organism: Lonicera japonica
Source: MapMan bin assignment (PLAZA 5.0)

Magnesium dechelatase (3):
Lj2A202G52 Lj4A686T50 Lj8C243G1

Pheophytin pheophorbide hydrolase (1):
Lj9A642T54

Pheophorbide a oxygenase (2):
Lj1C213G3, Lj2A1005T32

Red catabolite reductase (1):
Lj7A69G43

MapMan bin: Coenzyme metabolism > chlorophyll metabolism > chlorophyll catabolism > PAO-phyllobilin pathway
Identifier: 7.13.2.5
Parent bin: Coenzyme metabolism > chlorophyll metabolism > chlorophyll catabolism
Child terms with annotated genes: Coenzyme metabolism > chlorophyll metabolism > chlorophyll catabolism > PAO-phyllobilin pathway > magnesium dechelatase (SGR) (3); Coenzyme metabolism > chlorophyll metabolism > chlorophyll catabolism > PAO-phyllobilin pathway > pheophytin pheophorbide hydrolase (PPH) (1); Coenzyme metabolism > chlorophyll metabolism > chlorophyll catabolism > PAO-phyllobilin pathway > pheophorbide a oxygenase (PAO) (2); Coenzyme metabolism > chlorophyll metabolism > chlorophyll catabolism > PAO-phyllobilin pathway > red chlorophyll catabolite reductase (RCCR) (1)
